Organism: Coxiella burnetii RSA 493. Proteins placed by automatic annotation (unreviewed entries).

Sub-pathway: glycine from L-threonine
Step 2 of 2: glycine C-acetyltransferase (EC 2.3.1.29). Genes: kbl (CBU_0111, Q83F40)
  glycine + acetyl-CoA = (2S)-2-amino-3-oxobutanoate + CoA [RHEA:20736]

Pathway: L-threonine degradation via oxydo-reductase pathway (amino-acid degradation) in Coxiella burnetii RSA 493.
